Butanoate metabolism - Actimicrobium sp. CCC2.4
KEGG pathway actb00650
Organism: Actimicrobium sp. CCC2.4 (Prokaryotes > Bacteria > Betaproteobacteria > Actimicrobium)
The steps and any description are KEGG's general ones. This genome's genes are matched to them by orthology.
Class: Metabolism > Carbohydrate metabolism

Ketone body biosynthesis, acetyl-CoA => acetoacetate/3-hydroxybutyrate/acetone (module M00088, partly present)
Step 1: Acetyl-CoA <=> Acetoacetyl-CoA. 2 Acetyl-CoA <=> CoA + Acetoacetyl-CoA (R00238, EC 2.3.1.9). Catalysed by acetyl-CoA C-acetyltransferase: RHM62_01100, RHM62_11040, RHM62_18065.
Step 2: Acetoacetyl-CoA + Acetyl-CoA => (S)-3-Hydroxy-3-methylglutaryl-CoA. Reaction R01978. No gene is listed for this step.
Step 3: (S)-3-Hydroxy-3-methylglutaryl-CoA => Acetoacetate + Acetyl-CoA. (S)-3-Hydroxy-3-methylglutaryl-CoA <=> Acetyl-CoA + Acetoacetate (R01360, EC 4.1.3.4). Catalysed by hydroxymethylglutaryl-CoA lyase: RHM62_01055.
Step 4: Acetoacetate <=> (R)-3-Hydroxybutanoate. (R)-3-Hydroxybutanoate + NAD+ <=> Acetoacetate + NADH + H+ (R01361, EC 1.1.1.30). Catalysed by 3-hydroxybutyrate dehydrogenase: RHM62_16880.
Step 5: From the product of step 3: Acetoacetate => Acetone. Reaction R01366. No gene is listed for this step.

Further reactions
- Succinate semialdehyde => Succinate. Succinate semialdehyde + NAD+ + H2O <=> Succinate + NADH + H+ (R00713, EC 1.2.1.16). Catalysed by succinate-semialdehyde dehydrogenase / glutarate-semialdehyde dehydrogenase: RHM62_04875, RHM62_18715.
- Succinate semialdehyde => Succinate. Succinate semialdehyde + NADP+ + H2O <=> Succinate + NADPH + H+ (R00714, EC 1.2.1.16, 1.2.1.79). Catalysed by succinate-semialdehyde dehydrogenase / glutarate-semialdehyde dehydrogenase: RHM62_04875, RHM62_18715.
- Acetoacetate <=> Acetoacetyl-CoA. Succinyl-CoA + Acetoacetate <=> Succinate + Acetoacetyl-CoA (R00410, EC 2.8.3.5). Catalysed by 3-oxoacid CoA-transferase subunit A: RHM62_08380; 3-oxoacid CoA-transferase subunit B: RHM62_08385.
- Succinate <=> Fumarate. Quinone + Succinate <=> Hydroquinone + Fumarate (R02164, EC 1.3.5.1). Catalysed by succinate dehydrogenase flavoprotein subunit: sdhA (RHM62_15480); succinate dehydrogenase iron-sulfur subunit: RHM62_15475; succinate dehydrogenase cytochrome b subunit: sdhC (RHM62_15490); succinate dehydrogenase membrane anchor subunit: sdhD (RHM62_15485).
- (R)-Malate <=> Pyruvate. (R)-Malate + NAD+ <=> Pyruvate + CO2 + NADH + H+ (R00215, EC 1.1.1.83). Catalysed by tartrate dehydrogenase/decarboxylase / D-malate dehydrogenase: RHM62_15020.
- Pyruvate => (S)-2-Acetolactate. (S)-2-Acetolactate + CO2 <=> 2 Pyruvate (R00226, EC 2.2.1.6). Catalysed by acetolactate synthase I/II/III large subunit: RHM62_08210; acetolactate synthase I/III small subunit: ilvN (RHM62_08215).
- Butanoyl-CoA => Crotonoyl-CoA. Butanoyl-CoA + FAD <=> FADH2 + Crotonoyl-CoA (R01175, EC 1.3.8.1). Catalysed by butyryl-CoA dehydrogenase: RHM62_01090.
- Crotonoyl-CoA <=> (S)-3-Hydroxybutanoyl-CoA. (S)-3-Hydroxybutanoyl-CoA <=> Crotonoyl-CoA + H2O (R03026, EC 4.2.1.17). Catalysed by enoyl-CoA hydratase: RHM62_00030.
- (S)-3-Hydroxybutanoyl-CoA <=> Acetoacetyl-CoA. (S)-3-Hydroxybutanoyl-CoA + NAD+ <=> Acetoacetyl-CoA + NADH + H+ (R01975, EC 1.1.1.35). Catalysed by 3-hydroxyacyl-CoA dehydrogenase: RHM62_04175, RHM62_09790, RHM62_10215.
- (S)-3-Hydroxybutanoyl-CoA <=> Acetoacetyl-CoA. (S)-3-Hydroxybutanoyl-CoA + NADP+ <=> Acetoacetyl-CoA + NADPH + H+ (R01976, EC 1.1.1.157). Catalysed by 3-hydroxybutyryl-CoA dehydrogenase: RHM62_17835.
- (R)-3-Hydroxybutanoyl-CoA <=> Acetoacetyl-CoA. (R)-3-Hydroxybutanoyl-CoA + NADP+ <=> Acetoacetyl-CoA + NADPH + H+ (R01977, EC 1.1.1.36). Catalysed by acetoacetyl-CoA reductase: phbB (RHM62_10985), phbB (RHM62_18060).
- (R)-3-Hydroxybutanoyl-CoA <=> Poly-beta-hydroxybutyrate. n (R)-3-Hydroxybutanoyl-CoA <=> Poly-beta-hydroxybutyrate + n CoA (R04254, EC 2.3.1.304). Catalysed by poly[(R)-3-hydroxyalkanoate] polymerase subunit PhaC: phaC (RHM62_10980).
- Poly-beta-hydroxybutyrate <=> (R)-3-((R)-3-Hydroxybutanoyloxy)butanoate. Poly-beta-hydroxybutyrate + H2O <=> Poly[(R)-3-hydroxybutanoate]x + (R)-3-((R)-3-Hydroxybutanoyloxy)butanoate (R05118, EC 3.1.1.75). Catalysed by poly(3-hydroxybutyrate) depolymerase: phaZ (RHM62_06770).
- Succinyl-CoA <=> Succinate. Succinyl-CoA + Acetate <=> Acetyl-CoA + Succinate (R10343, EC 2.8.3.18). Catalysed by succinyl-CoA:acetate CoA-transferase: RHM62_14275.
